Cholesterol metabolism in Lactobacillus salivarius ERR2221301
Subsystem of AGORA2 Lactobacillus salivarius ERR2221301, a genome-scale metabolic model of Lactobacillus salivarius ERR2221301, version 2.01. It holds 4 reactions and 3 genes.
Reactions are grouped by the subsystem they have in other AGORA2 strains.

1. Dimethylallyltranstransferase, EC 2.5.1.1
   Dimethylallyl diphosphate + Isopentenyl diphosphate => Geranyl diphosphate + Diphosphate  (cytoplasm)
   Genes: unknown genes and ERR2221301.contigs.RAST.CDS.1404

2. Geranyltranstransferase, EC 2.5.1.10
   Geranyl diphosphate + Isopentenyl diphosphate => Farnesyl diphosphate + Diphosphate  (cytoplasm)
   Genes: unknown genes and ERR2221301.contigs.RAST.CDS.1404

3. Farnesyltranstransferase, EC 2.5.1.29
   Farnesyl diphosphate + Isopentenyl diphosphate => 2-trans,6-trans,10-trans-geranylgeranyl diphosphate(3-) + Diphosphate  (cytoplasm)
   Genes: ERR2221301.contigs.RAST.CDS.874

4. Farnesyltranstransferase (Trans, Trans, Cis-Geranylgeranyl Diphosphate-Generating), EC 2.5.1.-
   Farnesyl diphosphate + Isopentenyl diphosphate => Diphosphate + trans,trans,cis-Geranylgeranyl diphosphate  (cytoplasm)
   Genes: ERR2221301.contigs.RAST.CDS.1377

Genes: ERR2221301.contigs.RAST.CDS.1404, ERR2221301.contigs.RAST.CDS.874, ERR2221301.contigs.RAST.CDS.1377